# Sulfur relay system - Pseudomonas pergaminensis
KEGG pathway ppeg04122
Organism: Pseudomonas pergaminensis (Prokaryotes > Bacteria > other Gammaproteobacteria > Pseudomonas)
Genes are placed on KEGG's reference pathway by orthology. The organism may not use every step.
Only part of this genome's gene assignments is listed here.
Class: Genetic Information Processing > Folding, sorting and degradation

Interactions and regulation (reference wiring, genes placed by orthology)
- Key: -> activation, -| inhibition, => induced expression, =| repressed expression, --- binding, -+- dissociation, ..> indirect effect, -/- lost interaction, ... state change.
- moaD --- moeB
- moaD -> moaE
- tusB -> tusC
- tusD -> tusC

Genes
- mnmA (KUA23_17985): tRNA-uridine 2-sulfurtransferase [K00566; EC 2.8.1.13]
- KUA23_28300: sulfurtransferase [K01011; EC 2.8.1.1, 2.8.1.2]
- thiI (KUA23_01740): tRNA uracil 4-sulfurtransferase [K03151; EC 2.8.1.4]
- thiS (KUA23_28245): sulfur carrier protein [K03154]
- moaE (KUA23_05180): molybdopterin synthase catalytic subunit [K03635; EC 2.8.1.12]
- moaD (KUA23_05175): sulfur-carrier protein [K03636]
- moaC (KUA23_05170): cyclic pyranopterin monophosphate synthase [K03637; EC 4.6.1.17]
- moaB (KUA23_09110): molybdopterin adenylyltransferase [K03638; EC 2.7.7.75]
- tusD (KUA23_17880): tRNA 2-thiouridine synthesizing protein D [K07235; EC 2.8.1.-]
- tusC (KUA23_17885): tRNA 2-thiouridine synthesizing protein C [K07236]
- tusB (KUA23_17890): tRNA 2-thiouridine synthesizing protein B [K07237]
- moeB (KUA23_22535): sulfur-carrier protein adenylyltransferase/sulfurtransferase [K21147; EC 2.7.7.80, 2.7.7.-, 2.8.1.11, 2.8.1.-]
